Escherichia coli Ecol_745

Carbohydrate-active enzymes of this genome, by CAZy family (locus or protein name [GenBank protein]).
Taxonomy ID: 562
Lineage: cellular organisms; Bacteria; Pseudomonadati; Pseudomonadota; Gammaproteobacteria; Enterobacterales; Enterobacteriaceae; Escherichia
Glycoside Hydrolases (GH) in 50 proteins; GlycosylTransferases (GT) in 42 proteins; Carbohydrate Esterases (CE) in 6 proteins; Carbohydrate-Binding Modules (CBM) in 9 proteins

GH1 (2): A4R38_02790 [AMX34132.1]; A4R38_08030 [AMX38210.1]
GH2 (3): A4R38_06420 (EbgA) [AMX34803.1]; A4R38_14820 [AMX36337.1]; A4R38_21655 (LacZ) [AMX37590.1]
GH3 (2): A4R38_11915 [AMX35812.1]; A4R38_17955 [AMX36915.1]
GH4 (2): A4R38_00455 [AMX33714.1]; A4R38_14205 [AMX36226.1]
GH8 (1): A4R38_04105 [AMX34375.1]
GH13 (4): A4R38_13200 [AMX36041.1]; A4R38_03850 (MalS) [AMX34329.1]; A4R38_24475 [AMX38101.1]; A4R38_16115 [AMX36582.1]
GH23 (5): A4R38_11260 [AMX35689.1]; A4R38_07700 (MltC) [AMX35031.1]; A4R38_09685 [AMX35394.1]; A4R38_23365 [AMX37906.1]; A4R38_16910 (EmtA) [AMX36727.1]
GH23+CBM50+CBM50 (1): A4R38_22140 (MltD) [AMX37679.1]
GH24 (3): A4R38_17275 [AMX36796.1]; A4R38_17670 [AMX36869.1]; A4R38_15155 [AMX36402.1]
GH25 (1): A4R38_12080 [AMX35841.1]
GH31 (3): A4R38_23190 [AMX37877.1]; A4R38_03395 [AMX34238.1]; A4R38_01925 [AMX33981.1]
GH32 (1): A4R38_08755 [AMX35229.1]
GH33 (1): A4R38_20090 [AMX37300.1]
GH37 (2): A4R38_04170 (TreF) [AMX34386.1]; A4R38_16865 (TreA) [AMX36718.1]
GH38 (1): A4R38_19795 [AMX37246.1]
GH63 (1): A4R38_06400 [AMX34799.1]
GH65 (1): A4R38_16080 [AMX36575.1]
GH73 (2): A4R38_03855 [AMX34330.1]; A4R38_18085 (FlgJ) [AMX36940.1]
GH77 (1): A4R38_04735 (MalQ) [AMX34494.1]
GH102 (1): A4R38_08565 (MltA) [AMX35191.1]
GH103 (1): A4R38_09130 [AMX35301.1]
GH127 (1): A4R38_03770 [AMX34313.1]
GH186 (2): A4R38_18250 (MdoG) [AMX36972.1]; A4R38_15780 (MdoD) [AMX36521.1]
GHnc (3): A4R38_24885 [AMX38386.1]; A4R38_08505 [AMX35182.1]; A4R38_18005 [AMX36925.1]
GT2 (11): A4R38_12765 [AMX35966.1]; A4R38_04095 (BcsA) [AMX34373.1]; A4R38_12355 [AMX35896.1]; A4R38_03630 [AMX34285.1]; A4R38_18245 [AMX38296.1]; A4R38_12280 [AMX35881.1]; A4R38_11010 [AMX35643.1]; A4R38_12260 [AMX35877.1]; A4R38_23945 (fragment) [AMX38008.1]; A4R38_18370 [AMX36993.1]; A4R38_12365 [AMX35898.1]
GT4 (5): A4R38_12335 [AMX35892.1]; A4R38_03555 [AMX34270.1]; A4R38_03570 [AMX34273.1]; A4R38_12375 [AMX35900.1]; A4R38_12305 [AMX35886.1]
GT5 (1): A4R38_04670 (GlgA) [AMX34481.1]
GT8 (2): A4R38_03580 [AMX34275.1]; A4R38_03575 [AMX34274.1]
GT9 (4): A4R38_03605 [AMX34280.1]; A4R38_03595 [AMX34278.1]; A4R38_03550 [AMX34269.1]; A4R38_03610 [AMX34281.1]
GT19 (1): A4R38_22290 (LpxB) [AMX37703.1]
GT26 (1): A4R38_02435 [AMX34070.1]
GT28 (1): A4R38_22800 (MurG) [AMX37803.1]
GT30 (1): A4R38_03545 [AMX34268.1]
GT35 (2): A4R38_04730 [AMX34493.1]; A4R38_04675 [AMX34482.1]
GT51 (4): A4R38_22465 (MrcB) [AMX37738.1]; A4R38_09850 [AMX35426.1]; A4R38_04850 (MrcA) [AMX34514.1]; A4R38_05780 (MtgA) [AMX34686.1]
GT56 (1): A4R38_02445 [AMX34072.1]
GT73 (1): A4R38_03590 [AMX34277.1]
GT83 (1): A4R38_10995 (ArnT) [AMX35640.1]
GT107+GT107 (1): A4R38_07155 [AMX34939.1]
GT119 (2): A4R38_22805 [AMX37804.1]; A4R38_20305 [AMX37336.1]
GT120 (1): A4R38_02440 [AMX34071.1]
GT121 (1): A4R38_03600 [AMX34279.1]
GTnc (1): A4R38_12270 [AMX35879.1]
CE4+GH153 (1): A4R38_18365 (PgaB) [AMX36992.1]
CE8 (1): A4R38_19570 [AMX37210.1]
CE9 (2): A4R38_06135 [AMX34752.1]; A4R38_20115 (NagA) [AMX37305.1]
CE11 (1): A4R38_22770 (LpxC) [AMX37797.1]
CEnc (1): A4R38_23805 [AMX37982.1]
CBM5+CBM5+CBM5+CBM5+CBM5+GH18 (1): A4R38_05120 [AMX34567.1]
CBM34+GH13 (1): A4R38_21405 [AMX37544.1]
CBM48+GH13 (2): A4R38_04660 [AMX34479.1]; A4R38_04655 [AMX34478.1]
CBM50 (4): A4R38_08905 (NlpD) [AMX35259.1]; A4R38_09325 [AMX35334.1]; A4R38_08215 [AMX35128.1]; A4R38_13550 [AMX36105.1]